Fructose and mannose metabolism in [Acidiphilium] sp. CAG:727 (metagenomic species pangenome msp_1266)
Subsystem of Gut microbiome atlas model msp_1266, a genome-scale metabolic model of [Acidiphilium] sp. CAG:727 (metagenomic species pangenome msp_1266). It holds 8 reactions.
The model file names no subsystems; reactions are grouped by the subsystem or pathway that their identifiers have in BiGG, VMH, KEGG or MetaCyc, so a group may be only a fragment of its pathway.

reaction | equation | compartment | EC | gene rule | PMID
rxn00634: D-Glucitol:NAD+ 2-oxidoreductase | NAD + Sorbitol ⇌ NADH + H+ + D-Fructose | cytosol | 1.1.1.14, 1.1.1.15 | - | -
rxn01492: ATP:D-fructose-1-phosphate 6-phosphotransferase | ATP + D-fructose-1-phosphate → ADP + D-fructose-1,6-bisphosphate | cytosol | 2.7.1.56 | - | -
rxn01620: L-Fuculose-1-phosphate lactaldehyde-lyase | L-Fuculose1-phosphate ⇌ Glycerone-phosphate + L-Lactaldehyde | cytosol | 4.1.2.17 | - | -
rxn01761: L-Rhamnose ketol-isomerase | L-Rhamnose ⇌ L-Rhamnulose | cytosol | 5.3.1.14 | - | -
rxn02161: ATP:L-rhamnulose 1-phosphotransferase | ATP + L-Rhamnulose ⇌ ADP + L-Rhamnulose 1-phosphate | cytosol | 2.7.1.5 | - | -
rxn01870: D-Fructose 1-phosphate D-glyceraldehyde-3-phosphate-lyase | D-fructose-1-phosphate → Glycerone-phosphate + D-Glyceraldehyde | cytosol | 4.1.2.13 | - | -
rxn02263: L-Fucose ketol-isomerase | L-Fucose ⇌ L-Fuculose | cytosol | 5.3.1.25 | - | -
rxn06201: Protein-N(pai)-phosphohistidine:sugar N(pai)-phosphotransferase | H+ + D-Mannose + Protein N-pros-phosphohistidine → D-mannose-6-phosphate + Protein histidine | cytosol | 2.7.1.69 | - | -